One subsystem of 114527.3 (emmamglass/ProbioticsAndWomensHealth), a genome-scale metabolic model of Mogibacterium diversum: 35 reactions and 17 genes.
The model file names no subsystems; reactions are grouped by the subsystem or pathway that their identifiers have in BiGG, VMH, KEGG or MetaCyc, so a group may be only a fragment of its pathway.
The model names genes by KEGG entries, such as mdv:C5Q96_01060. These are probably homologs, not this organism's own genes.

reaction | equation | compartment | EC | gene rule | PMID
Fatty-Acid Synthase | (R)-3-Hydroxyoctanoyl-[acyl-carrier protein] <-> (2E)-Octenoyl-[acp] + H2O | cytosol | 2.3.1.85, 2.3.1.86, 4.2.1.58 | mdv:C5Q96_01060 | -
Trans Oct-2-Enoyl-[Acp] Reductase | NAD + Octanoyl-ACP <-> NADH + H+ + (2E)-Octenoyl-[acp] | cytosol | 1.3.1.9, 2.3.1.86 | faa:HMPREF0389_00933 | -
Fatty-Acid Synthase | D-3-Hydroxyhexanoyl-[acp] <-> (2E)-Hexenoyl-[acp] + H2O | cytosol | 2.3.1.85, 2.3.1.86, 4.2.1.58 | mdv:C5Q96_01060 | -
Trans Hex-2-Enoyl-[Acp]-Reductase | NAD + Hexanoyl-ACP <-> NADH + H+ + (2E)-Hexenoyl-[acp] | cytosol | 1.3.1.9, 2.3.1.86 | faa:HMPREF0389_00933 | -
Fatty-Acid Synthase | (R)-3-Hydroxydecanoyl-[acyl-carrier protein] <-> (2E)-Decenoyl-[acp] + H2O + H+ | cytosol | 2.3.1.85, 2.3.1.86, 4.2.1.58 | mdv:C5Q96_01060 | -
2enoyl-acp reductase (c10:0) | NAD + Decanoyl-ACP <-> NADH + 2 H+ + (2E)-Decenoyl-[acp] | cytosol | 1.3.1.9, 2.3.1.86 | faa:HMPREF0389_00933 | -
Crotonoyl-[Acyl-Carrier-Protein] Hydratase | (R)-3-Hydroxybutanoyl-[acyl-carrier protein] <-> But-2-enoyl-[acyl-carrier protein] + H2O | cytosol | 4.2.1.58 | mdv:C5Q96_01060 | -
2enoyl-acp reductase (c4:0) | NAD + Butyryl-ACP <-> NADH + 2 H+ + But-2-enoyl-[acyl-carrier protein] | cytosol | 1.3.1.9, 2.3.1.86 | faa:HMPREF0389_00933 | -
Fatty-Acid Synthase | D-3-Hydroxydodecanoyl-[acp] <-> (2E)-Dodecenoyl-[acp] + H2O | cytosol | 2.3.1.85, 2.3.1.86, 4.2.1.58 | mdv:C5Q96_01060 | -
Trans Dodec-2-Enoyl-[Acp] Reductase | NAD + Dodecanoyl-ACP <-> NADH + 2 H+ + (2E)-Dodecenoyl-[acp] | cytosol | 1.3.1.9, 2.3.1.86 | faa:HMPREF0389_00933 | -
Fatty-Acid Synthase | HMA <-> (2E)-Tetradecenoyl-[acp] + H2O | cytosol | 2.3.1.85, 2.3.1.86, 4.2.1.59 | mdv:C5Q96_01060 | -
C-acyltransferase(decarboxylating, oxoacyl- and enoyl-reducing) | NAD + Myristoyl-ACP <-> NADH + 2 H+ + (2E)-Tetradecenoyl-[acp] | cytosol | 1.3.1.9, 2.3.1.86 | faa:HMPREF0389_00933 | -
Fatty-Acid Synthase | R-3-hydroxypalmitoyl-acyl-carrierprotein- + 2 H+ <-> (2E)-Hexadecenoyl-[acp] + H2O | cytosol | 2.3.1.85, 2.3.1.86, 4.2.1.61 | mdv:C5Q96_01060 | -
2enoyl-acp reductase (c16:0) | NAD + hexadecanoyl-acp <-> NADH + H+ + (2E)-Hexadecenoyl-[acp] | cytosol | 1.3.1.9, 2.3.1.86 | faa:HMPREF0389_00933 | -
ACCOACr | H2CO3 + ATP + Acetyl-CoA -> ADP + Phosphate + H+ + Malonyl-CoA | cytosol | 6.4.1.2 | mdv:C5Q96_01030 or mdv:C5Q96_01020 or mdv:C5Q96_01025 or mdv:C5Q96_01015 | -
FabD | Malonyl-CoA + ACP + H+ <-> Malonyl-acyl-carrierprotein- + CoA | cytosol | 2.3.1.39, 2.3.1.85, 2.3.1.86 | mdv:C5Q96_01045 | -
3-oxo-hexanoyl-[acyl-carrier protein] synthase | Butyryl-ACP + Malonyl-acyl-carrierprotein- <-> 3-Oxohexanoyl-[acp] + CO2 + ACP | cytosol | 2.3.1.179, 2.3.1.180, 2.3.1.41 | mdv:C5Q96_01055 | -
3-Hydroxyhexanoyl-[Acyl-Carrier Protein] Reductase | NADP + D-3-Hydroxyhexanoyl-[acp] <-> NADPH + 3-Oxohexanoyl-[acp] | cytosol | 1.1.1.100, 2.3.1.85, 2.3.1.86 | dwd:DSCW_59060 or mdv:C5Q96_01050 | -
3-oxoacyl-[acyl-carrier-protein] synthase | Myristoyl-ACP + Malonyl-acyl-carrierprotein- <-> 3-oxohexadecanoyl-acp + CO2 + ACP | cytosol | 2.3.1.179, 2.3.1.180, 2.3.1.41 | mdv:C5Q96_01055 | -
(3R)-3-Hydroxypalmitoyl-[acyl-carrier-protein]:NADP+ oxidoreductase | NADP + 2 H+ + R-3-hydroxypalmitoyl-acyl-carrierprotein- <-> NADPH + 3-oxohexadecanoyl-acp | cytosol | 1.1.1.100, 2.3.1.85, 2.3.1.86 | dwd:DSCW_59060 or mdv:C5Q96_01050 | -
3-oxo-decanoyl-[acyl-carrier protein] synthase | Octanoyl-ACP + Malonyl-acyl-carrierprotein- <-> 3-oxodecanoyl-acp + CO2 + ACP | cytosol | 2.3.1.179, 2.3.1.180, 2.3.1.41 | mdv:C5Q96_01055 | -
(3R)-3-Hydroxydecanoyl-[acyl-carrier-protein]:NADP+ oxidoreductase | NADP + (R)-3-Hydroxydecanoyl-[acyl-carrier protein] <-> NADPH + H+ + 3-oxodecanoyl-acp | cytosol | 1.1.1.100, 2.3.1.85, 2.3.1.86 | dwd:DSCW_59060 or mdv:C5Q96_01050 | -
Beta-Ketoacyl-Acp Synthetase | Dodecanoyl-ACP + Malonyl-acyl-carrierprotein- <-> 3-oxotetradecanoyl-acp + CO2 + ACP | cytosol | 2.3.1.179, 2.3.1.180, 2.3.1.41 | mdv:C5Q96_01055 | -
3-Oxo-Meristoyl-[Acyl-Carrier Protein] Reductase | NADP + HMA <-> NADPH + 3-oxotetradecanoyl-acp | cytosol | 1.1.1.100, 2.3.1.85, 2.3.1.86 | dwd:DSCW_59060 or mdv:C5Q96_01050 | -
3-oxo-octanoyl-[acyl-carrier protein] synthase | Hexanoyl-ACP + H+ + Malonyl-acyl-carrierprotein- <-> 3-oxooctanoyl-acp + CO2 + ACP | cytosol | 2.3.1.179, 2.3.1.180, 2.3.1.41 | mdv:C5Q96_01055 | -
(3R)-3-Hydroxyoctanoyl-[acyl-carrier-protein]:NADP+ oxidoreductase | NADP + (R)-3-Hydroxyoctanoyl-[acyl-carrier protein] <-> NADPH + H+ + 3-oxooctanoyl-acp | cytosol | 1.1.1.100, 2.3.1.85, 2.3.1.86 | dwd:DSCW_59060 or mdv:C5Q96_01050 | -
Acetoacetyl-[Acyl-Carrier Protein] Synthase | Acetyl-ACP + Malonyl-acyl-carrierprotein- <-> Acetoacetyl-ACP + CO2 + ACP | cytosol | 2.3.1.179, 2.3.1.180, 2.3.1.41 | mdv:C5Q96_01055 | -
(3R)-3-Hydroxybutanoyl-[acyl-carrier protein]:NADP+ oxidoreductase | NADP + (R)-3-Hydroxybutanoyl-[acyl-carrier protein] <-> NADPH + Acetoacetyl-ACP | cytosol | 1.1.1.100, 2.3.1.85, 2.3.1.86 | dwd:DSCW_59060 or mdv:C5Q96_01050 | -
3-oxo-dodecanoyl-[acyl-carrier protein] synthase | Decanoyl-ACP + Malonyl-acyl-carrierprotein- <-> 3-oxododecanoyl-acp + CO2 + ACP | cytosol | 2.3.1.179, 2.3.1.180, 2.3.1.41 | mdv:C5Q96_01055 | -
3-Oxo-Dodecanoyl-[Acyl-Carrier Protein] Reductase | NADP + D-3-Hydroxydodecanoyl-[acp] <-> NADPH + 3-oxododecanoyl-acp | cytosol | 1.1.1.100, 2.3.1.85, 2.3.1.86 | dwd:DSCW_59060 or mdv:C5Q96_01050 | -
3-Oxoacyl-[Acyl-Carrier-Protein] Synthase Homolog | hexadecanoyl-acp + H+ + Malonyl-acyl-carrierprotein- <-> 3-Oxostearoyl-[acp] + CO2 + ACP | cytosol | 2.3.1.-, 2.3.1.179, 2.3.1.41 | mdv:C5Q96_01055 | -
Fatty-Acyl-Acp Hydrolase (N-C8:0) | H2O + Octanoyl-ACP <-> octanoate + H+ + ACP | cytosol | 3.1.2.-, 3.1.2.14 | euu:ADJ67_01900 | -
Fatty-Acyl-Acp Hydrolase (N-C10:0) | H2O + Decanoyl-ACP <-> Decanoate + H+ + ACP | cytosol | 3.1.2.-, 3.1.2.14 | euu:ADJ67_01900 | -
3.1.2.21-RXN | H2O + Dodecanoyl-ACP <-> ddca + H+ + ACP | cytosol | 3.1.2.14, 3.1.2.21 | euu:ADJ67_01900 | -
Acyl-Coenzyme A Ligase | Palmitate + ATP + CoA -> Palmitoyl-CoA + PPi + AMP + H+ | cytosol | 6.2.1.3 | mdv:C5Q96_07950 or ful:C4N20_00865 or mdv:C5Q96_00615 or mdv:C5Q96_04890 or bgm:CAL15_20670 or mdv:C5Q96_04885 | -

Genes: mdv:C5Q96_01045, mdv:C5Q96_01060, mdv:C5Q96_01030, mdv:C5Q96_01020, mdv:C5Q96_01025, mdv:C5Q96_01015, mdv:C5Q96_01055, faa:HMPREF0389_00933, mdv:C5Q96_07950, ful:C4N20_00865, mdv:C5Q96_00615, mdv:C5Q96_04890, bgm:CAL15_20670, mdv:C5Q96_04885, dwd:DSCW_59060, mdv:C5Q96_01050, euu:ADJ67_01900

Subsystem: Fatty acid biosynthesis